Glutathione biosynthesis in Marisediminitalea alba

Class: Sulfur metabolism. Proteins placed by automatic annotation (unreviewed entries).

Sub-pathway: glutathione from L-cysteine and L-glutamate
Step 1 of 2: glutamate--cysteine ligase (EC 6.3.2.2). Genes: gshA (C6Y40_07315, A0A2S9VCL8)
  L-cysteine + L-glutamate + ATP = gamma-L-glutamyl-L-cysteine + ADP + phosphate + H(+) [RHEA:13285]
Step 2 of 2: glutathione synthase (EC 6.3.2.3). Genes: gshB (C6Y40_21225, A0A2S9V4T4)
  gamma-L-glutamyl-L-cysteine + glycine + ATP = glutathione + ADP + phosphate + H(+) [RHEA:13557]
